Organism: Aquiflexum balticum DSM 16537. Proteins placed by automatic annotation (unreviewed entries).

Sub-pathway: 2-hydroxy-3-oxobutyl phosphate from D-ribulose 5-phosphate
Step 1 of 1: 3,4-dihydroxy-2-butanone-4-phosphate synthase (EC 4.1.99.12); GTP cyclohydrolase II (EC 3.5.4.25). Genes: ribBA (SAMN00777080_3601, A0A1W2H7R9)
  D-ribulose 5-phosphate = (2S)-2-hydroxy-3-oxobutyl phosphate + formate + H(+) [RHEA:18457]
  GTP + 4 H2O = 2,5-diamino-6-hydroxy-4-(5-phosphoribosylamino)-pyrimidine + formate + 2 phosphate + 3 H(+) [RHEA:23704]

Sub-pathway: 5-amino-6-(D-ribitylamino)uracil from GTP
Step 2 of 4: diaminohydroxyphosphoribosylaminopyrimidine deaminase (EC 3.5.4.26); 5-amino-6-(5-phosphoribosylamino)uracil reductase (EC 1.1.1.193). Genes: SAMN00777080_1257 (A0A1W2H171)
  2,5-diamino-6-hydroxy-4-(5-phosphoribosylamino)-pyrimidine + H2O + H(+) = 5-amino-6-(5-phospho-D-ribosylamino)uracil + NH4(+) [RHEA:21868]
  5-amino-6-(5-phospho-D-ribitylamino)uracil + NADP(+) = 5-amino-6-(5-phospho-D-ribosylamino)uracil + NADPH + H(+) [RHEA:17845]

Sub-pathway: riboflavin from 2-hydroxy-3-oxobutyl phosphate and 5-amino-6-(D-ribitylamino)uracil
Step 1 of 2: 6,7-dimethyl-8-ribityllumazine synthase (EC 2.5.1.78). Genes: ribH (SAMN00777080_0559, A0A1W2GZF6)
  (2S)-2-hydroxy-3-oxobutyl phosphate + 5-amino-6-(D-ribitylamino)uracil = 6,7-dimethyl-8-(1-D-ribityl)lumazine + phosphate + 2 H2O + H(+) [RHEA:26152]

Pathway: riboflavin biosynthesis (cofactor biosynthesis) in Aquiflexum balticum DSM 16537.
